# Solute transport > channels > MIP family > X-intrinsic protein (XIP)

Organism: Coffea canephora
Source: MapMan bin assignment (PLAZA 5.0)

Genes assigned to this bin (3):
- Cc02_g16640
- Cc02_g16660
- Cc08_g04450

Identifier: 24.3.1.5
Parent bin: Solute transport > channels > MIP family
